A KEGG organism pathway
Organism: Flammeovirga sp. MY04 (Prokaryotes > Bacteria > Bacteroidota > Flammeovirga)
Projected from a reference pathway through KEGG orthologs, so not all of it need apply to this organism.

Reaction sequence 1
1. D-Glyceraldehyde 3-phosphate + Pyruvate <=> 1-Deoxy-D-xylulose 5-phosphate. Pyruvate + D-Glyceraldehyde 3-phosphate <=> 1-Deoxy-D-xylulose 5-phosphate + CO2 (R05636, EC 2.2.1.7). Catalysed by 1-deoxy-D-xylulose-5-phosphate synthase: MY04_3026.
2. 1-Deoxy-D-xylulose 5-phosphate => 2-C-Methyl-D-erythritol 4-phosphate. 2-C-Methyl-D-erythritol 4-phosphate + NADP+ <=> 1-Deoxy-D-xylulose 5-phosphate + NADPH + H+ (R05688, EC 1.1.1.267). Catalysed by 1-deoxy-D-xylulose-5-phosphate reductoisomerase: MY04_3401.
3. 2-C-Methyl-D-erythritol 4-phosphate => 4-(Cytidine 5'-diphospho)-2-C-methyl-D-erythritol. 2-C-Methyl-D-erythritol 4-phosphate + CTP <=> 4-(Cytidine 5'-diphospho)-2-C-methyl-D-erythritol + Diphosphate (R05633, EC 2.7.7.60). Catalysed by 2-C-methyl-D-erythritol 4-phosphate cytidylyltransferase: MY04_3063.
4. 4-(Cytidine 5'-diphospho)-2-C-methyl-D-erythritol => 2-Phospho-4-(cytidine 5'-diphospho)-2-C-methyl-D-erythritol. 4-(Cytidine 5'-diphospho)-2-C-methyl-D-erythritol + ATP <=> 2-Phospho-4-(cytidine 5'-diphospho)-2-C-methyl-D-erythritol + ADP (R05634, EC 2.7.1.148). Catalysed by 4-diphosphocytidyl-2-C-methyl-D-erythritol kinase: MY04_0264.
5. 2-Phospho-4-(cytidine 5'-diphospho)-2-C-methyl-D-erythritol => 2-C-Methyl-D-erythritol 2,4-cyclodiphosphate. 2-Phospho-4-(cytidine 5'-diphospho)-2-C-methyl-D-erythritol <=> 2-C-Methyl-D-erythritol 2,4-cyclodiphosphate + CMP (R05637, EC 4.6.1.12). Catalysed by 2-C-methyl-D-erythritol 2,4-cyclodiphosphate synthase: MY04_0543.
6. 2-C-Methyl-D-erythritol 2,4-cyclodiphosphate => 1-Hydroxy-2-methyl-2-butenyl 4-diphosphate. 2-C-Methyl-D-erythritol 2,4-cyclodiphosphate + 2 Reduced ferredoxin <=> 1-Hydroxy-2-methyl-2-butenyl 4-diphosphate + H2O + 2 Oxidized ferredoxin (R08689, EC 1.17.7.1). Catalysed by (E)-4-hydroxy-3-methylbut-2-enyl-diphosphate synthase: ispG (MY04_0944). Alternatively: 1-Hydroxy-2-methyl-2-butenyl 4-diphosphate + H2O + Oxidized flavodoxin <=> 2-C-Methyl-D-erythritol 2,4-cyclodiphosphate + Reduced flavodoxin (R10859, EC 1.17.7.3). Catalysed by (E)-4-hydroxy-3-methylbut-2-enyl-diphosphate synthase: ispG.
7. 1-Hydroxy-2-methyl-2-butenyl 4-diphosphate => Isopentenyl diphosphate. 1-Hydroxy-2-methyl-2-butenyl 4-diphosphate + 2 Reduced ferredoxin + 2 H+ <=> Isopentenyl diphosphate + 2 Oxidized ferredoxin + H2O (R05884, EC 1.17.7.4). Catalysed by 4-hydroxy-3-methylbut-2-en-1-yl diphosphate reductase: MY04_0553.
8. Isopentenyl diphosphate <=> Dimethylallyl diphosphate (R01123, EC 5.3.3.2). Catalysed by isopentenyl-diphosphate Delta-isomerase: idi (MY04_1514).

Reaction sequence 2
1. Dimethylallyl diphosphate + Isopentenyl diphosphate => Geranyl diphosphate. Dimethylallyl diphosphate + Isopentenyl diphosphate <=> Diphosphate + Geranyl diphosphate (R01658, EC 2.5.1.1). Catalysed by geranylgeranyl diphosphate synthase, type II: MY04_3903.
2. Geranyl diphosphate + Isopentenyl diphosphate => trans,trans-Farnesyl diphosphate. Geranyl diphosphate + Isopentenyl diphosphate <=> Diphosphate + trans,trans-Farnesyl diphosphate (R02003, EC 2.5.1.10). Catalysed by geranylgeranyl diphosphate synthase, type II: MY04_3903.
3. trans,trans-Farnesyl diphosphate + Isopentenyl diphosphate => Geranylgeranyl diphosphate. trans,trans-Farnesyl diphosphate + Isopentenyl diphosphate <=> Diphosphate + Geranylgeranyl diphosphate (R02061, EC 2.5.1.29). Catalysed by geranylgeranyl diphosphate synthase, type II: MY04_3903.

Further reactions
  Acetyl-CoA <=> Acetoacetyl-CoA. 2 Acetyl-CoA <=> CoA + Acetoacetyl-CoA (R00238, EC 2.3.1.9). Catalysed by acetyl-CoA C-acetyltransferase: MY04_1563.
  1-Hydroxy-2-methyl-2-butenyl 4-diphosphate => Dimethylallyl diphosphate. Dimethylallyl diphosphate + 2 Oxidized ferredoxin + H2O <=> 1-Hydroxy-2-methyl-2-butenyl 4-diphosphate + 2 Reduced ferredoxin + 2 H+ (R08210, EC 1.17.7.4). Catalysed by 4-hydroxy-3-methylbut-2-en-1-yl diphosphate reductase: MY04_0553.
  trans,trans-Farnesyl diphosphate => di-trans,poly-cis-Undecaprenyl diphosphate. trans,trans-Farnesyl diphosphate + 8 Isopentenyl diphosphate <=> di-trans,poly-cis-Undecaprenyl diphosphate + 8 Diphosphate (R06447, EC 2.5.1.31). Catalysed by undecaprenyl diphosphate synthase: MY04_1507.
  trans,trans-Farnesyl diphosphate => all-trans-Octaprenyl diphosphate. trans,trans-Farnesyl diphosphate + 5 Isopentenyl diphosphate <=> all-trans-Octaprenyl diphosphate + 5 Diphosphate (R09248, EC 2.5.1.90). Catalysed by octaprenyl-diphosphate synthase: MY04_0591.
  S-Farnesyl protein => Protein C-terminal S-farnesyl-L-cysteine. S-Farnesyl protein + H2O <=> Protein C-terminal S-farnesyl-L-cysteine + Peptide (R09845, EC 3.4.24.84). Catalysed by STE24 endopeptidase: MY04_1747.

Other genes on the map
  MY04_1691: hydroxymethylglutaryl-CoA reductase [K28139; EC 1.2.1.84]

Name of this pathway: Terpenoid backbone biosynthesis - Flammeovirga sp. MY04
KEGG pathway flm00900
Class: Metabolism > Metabolism of terpenoids and polyketides

Modules complete in this genome
  C10-C20 isoprenoid biosynthesis, bacteria (M00364)
  C5 isoprenoid biosynthesis, non-mevalonate pathway (M00096)
